MapMan bin: RNA processing > organelle machinery > RNA homeostasis > plastidial mRNA stabilisation > stability factor (HCF152)
Species: Glycine max
Database: MapMan bin assignment (MapMan store resource 533)
Identifier: 16.6.3.3.6
Parent bin: RNA processing > organelle machinery > RNA homeostasis > plastidial mRNA stabilisation

Genes assigned to this bin (1):
- LOC100808587 (pentatricopeptide repeat-containing protein At3g09650, chloroplastic)
